Protein homeostasis > ubiquitin-proteasome system > ubiquitin-fold protein deconjugation > SUMO deconjugation > protease (FUG)
Actinidia chinensis, MapMan bin assignment (PLAZA 5.0)

Identifier: 19.2.3.2.4
Parent bin: Protein homeostasis > ubiquitin-proteasome system > ubiquitin-fold protein deconjugation > SUMO deconjugation

Genes assigned to this bin (1):
- Actinidia33103
